A KEGG organism pathway
Organism: Chamaea fasciata (wrentit) (Eukaryotes > Animals > Birds > Passeriformes)
Projected from a reference pathway through KEGG orthologs, so not all of it need apply to this organism.
Only part of this genome's gene assignments is listed here.

Interactions and regulation (reference wiring, genes placed by orthology):
- NCBP1 binds NCBP2/136300302 [NCBP2] and UPF1.
- CLP1 binds PCF11.
- The complex of FIP1L1/136300362 [FIP1L1] + CPSF3 + CPSF2 + CPSF4 binds the complex of WDR82 + PPP1CB/PPP1CA/PPP1CC + SSU72.
- 136305994 [NXF] binds NXT2.
- MSI1/MSI2/DAZAP1 binds PABPC1/PABPC1L/PABPC4.
- ETF1 binds the complex of UPF1 + UPF2 + UPF3B.
- The complex of UPF1 + UPF2 + UPF3B binds GSPT1.
- GSPT1 binds PABPC1/PABPC1L/PABPC4.
- SMG1 binds PPP2CB group (PPP2CB, PPP2CA, PPP2R1A, PPP2R2C, PPP2R2D, PPP2R2B, PPP2R2A, PPP2R3B, PPP2R3C, PPP2R3A, PPP2R5D, PPP2R5A, PPP2R5C, PPP2R5E) and SMG7.
- SMG1 activates UPF1 by phosphorylation and binding.
- SMG7 binds SMG5 and UPF1.
- SMG5 binds UPF1.
- PPP2CB group binds SMG5 and SMG6.
- SMG6 binds UPF1.

Genes:
- RNMT (136289817): mRNA (guanine-N7-)-methyltransferase [K00565; EC 2.1.1.56]
- ETF1 (136297295): peptide chain release factor subunit 1 [K03265]
- GSPT1 (136297691): peptide chain release factor subunit 3 [K03267]
- PPP2R1A (136304909): serine/threonine-protein phosphatase 2A regulatory subunit A [K03456]
- PPP2R2C (136290948): serine/threonine-protein phosphatase 2A regulatory subunit B [K04354]
- PPP2R2D (136293755): serine/threonine-protein phosphatase 2A regulatory subunit B [K04354]
- PPP2R2B (136297431): serine/threonine-protein phosphatase 2A regulatory subunit B [K04354]
- PPP2R2A (136302608): serine/threonine-protein phosphatase 2A regulatory subunit B [K04354]
- PPP2CB (136290414): serine/threonine-protein phosphatase 2A catalytic subunit [K04382; EC 3.1.3.16]
- PPP2CA (136297172): serine/threonine-protein phosphatase 2A catalytic subunit [K04382; EC 3.1.3.16]
- PPP1CB (136286655): serine/threonine-protein phosphatase PP1 catalytic subunit [K06269; EC 3.1.3.16]
- PPP1CA (136292084): serine/threonine-protein phosphatase PP1 catalytic subunit [K06269; EC 3.1.3.16]
- PPP1CC (136298626): serine/threonine-protein phosphatase PP1 catalytic subunit [K06269; EC 3.1.3.16]
- SMG1 (136298060): serine/threonine-protein kinase SMG1 [K08873; EC 2.7.11.1]
- SMG6 (136300101): protein SMG6 [K11124; EC 3.1.-.-]
- SMG5 (136303114): protein SMG5 [K11125]
- PPP2R3B (136285390): serine/threonine-protein phosphatase 2A regulatory subunit B'' [K11583]
- PPP2R3C (136292554): serine/threonine-protein phosphatase 2A regulatory subunit B'' [K11583]
- PPP2R3A (136295518): serine/threonine-protein phosphatase 2A regulatory subunit B'' [K11583]
- PPP2R5D (136286252): serine/threonine-protein phosphatase 2A regulatory subunit B' [K11584]
- PPP2R5A (136286581): serine/threonine-protein phosphatase 2A regulatory subunit B' [K11584]
- PPP2R5C (136292721): serine/threonine-protein phosphatase 2A regulatory subunit B' [K11584]
- PPP2R5E (136292790): serine/threonine-protein phosphatase 2A regulatory subunit B' [K11584]
- RBM8A (136303209): RNA-binding protein 8A [K12876]
- MAGOH (136294303): protein mago nashi [K12877]
- ALYREF (136299358): THO complex subunit 4 [K12881]
- NCBP1 (136288405): nuclear cap-binding protein subunit 1 [K12882]
- NCBP2 (136295054): nuclear cap-binding protein subunit 2 [K12883]
- 136300302: nuclear cap-binding protein subunit 2 [K12883]
- EIF4A3 (136286274): ATP-dependent RNA helicase [K13025; EC 5.6.2.7]
- PNN (136292572): pinin [K13114]
- PABPC1 (136286376): polyadenylate-binding protein [K13126]
- PABPC1L (136298158): polyadenylate-binding protein [K13126]
- PABPC4 (136301328): polyadenylate-binding protein [K13126]
- SRRM1 (136301308): serine/arginine repetitive matrix protein 1 [K13171]
- RNGTT (136287134): mRNA-capping enzyme [K13917; EC 2.7.7.50, 3.6.1.74]
- 136305994: nuclear RNA export factor [K14284]
- NXT2 (136300244): NTF2-related export protein 1/2 [K14285]
- CASC3 (136301824): protein CASC3 [K14323]
- SAP18 (136285115): histone deacetylase complex subunit SAP18 [K14324]
- RNPS1 (136297909): RNA-binding protein with serine-rich domain 1 [K14325]
- UPF1 (136305265): regulator of nonsense transcripts 1 [K14326; EC 5.6.2.5, 5.6.2.3]
- UPF2 (136289191): regulator of nonsense transcripts 2 [K14327]
- UPF3B (136288615): regulator of nonsense transcripts 3 [K14328]
- PAPOLG (136286381): poly(A) polymerase [K14376; EC 2.7.7.19]
- PAPOLA (136292697): poly(A) polymerase [K14376; EC 2.7.7.19]
- PABPN1L (136295734): polyadenylate-binding protein 2 [K14396]
- CPSF6 (136289428): cleavage and polyadenylation specificity factor subunit 6/7 [K14398]
- CPSF7 (136292108): cleavage and polyadenylation specificity factor subunit 6/7 [K14398]
- CLP1 (136291969): polyribonucleotide 5'-hydroxyl-kinase [K14399; EC 2.7.1.78]
- PCF11 (136285021): pre-mRNA cleavage complex 2 protein Pcf11 [K14400]
- CPSF2 (136292666): cleavage and polyadenylation specificity factor subunit 2 [K14402]
- CPSF3 (136287298): cleavage and polyadenylation specificity factor subunit 3 [K14403; EC 3.1.27.-]
- CPSF4 (136297969): cleavage and polyadenylation specificity factor subunit 4 [K14404]
- FIP1L1 (136291083): pre-mRNA 3'-end-processing factor FIP1 [K14405]
- 136300362: pre-mRNA 3'-end-processing factor FIP1 [K14405]
- CSTF1 (136298450): cleavage stimulation factor subunit 1 [K14406]
- CSTF2 (136288724): cleavage stimulation factor subunit 2 [K14407]
- CSTF3 (136292028): cleavage stimulation factor subunit 3 [K14408]
- SMG7 (136294477): protein SMG7 [K14409]
- MSI1 (136298738): RNA-binding protein Musashi [K14411]
- MSI2 (136299959): RNA-binding protein Musashi [K14411]
- DAZAP1 (136302376): RNA-binding protein Musashi [K14411]
- HBS1L (136286960): elongation factor 1 alpha-like protein [K14416]
- WDR82 (136296486): COMPASS component SWD2 [K14962]
- SSU72 (136300672): RNA polymerase II subunit A C-terminal domain phosphatase SSU72 [K15544; EC 3.1.3.16]
- 136300446: ATP-dependent RNA helicase DDX19/DBP5 [K18655; EC 5.6.2.7]
- GLE1 (136299548): nucleoporin GLE1 [K18723]
- TARDBP (136300453): TAR DNA-binding protein 43 [K23600]

This pathway is mRNA surveillance pathway - Chamaea fasciata (wrentit).
KEGG pathway cfai03015
Class: Genetic Information Processing > Translation

The mRNA surveillance pathway is a quality control mechanism that detects and degrades abnormal mRNAs. These pathways include nonsense-mediated mRNA decay (NMD), nonstop mRNA decay (NSD), and no-go decay (NGD). NMD is a mechanism that eliminates mRNAs containing premature translation-termination codons (PTCs). In vertebrates, PTCs trigger efficient NMD when located upstream of an exon junction complex (EJC). Upf3, together with Upf1 and Upf2, may signal the presence of the PTC to the 5'end of the transcript, resulting in decapping and rapid exonucleolytic digestion of the mRNA. In the NSD pathway, which targets mRNAs lacking termination codons, the ribosome is believed to translate through the 3' untranslated region and stall at the end of the poly(A) tail. NSD involves an eRF3-like protein, Ski7p, which is hypothesized to bind the empty A site of the ribosome and recruit the exosome to degrade the mRNA from the 3' end. NGD targets mRNAs with stalls in translation elongation for endonucleolytic cleavage in a process involving the Dom34 and Hbs1 proteins.
